Dimethylallyl diphosphate biosynthesis in Mitosporidium daphniae

Class: Isoprenoid biosynthesis. Proteins placed by automatic annotation (unreviewed entries).

Sub-pathway: dimethylallyl diphosphate from isopentenyl diphosphate
Step 1 of 1: isopentenyl-diphosphate Delta-isomerase (EC 5.3.3.2). Genes: DI09_18p50 (A0A098VTZ1)
  isopentenyl diphosphate = dimethylallyl diphosphate [RHEA:23284]
